# Protein homeostasis > ubiquitin-proteasome system > membrane-associated protein degradation > ER-associated protein degradation (ERAD) > HRD1 E3 ubiquitin ligase complex > associated plant-specific component EBS7

Organism: Glycine max
Source: MapMan bin assignment (PLAZA 5.0)

Genes assigned to this bin (2):
- LOC100813503 (uncharacterized LOC100813503)
- LOC100815317 (uncharacterized LOC100815317)

Identifier: 19.2.4.2.1.5
Parent bin: Protein homeostasis > ubiquitin-proteasome system > membrane-associated protein degradation > ER-associated protein degradation (ERAD) > HRD1 E3 ubiquitin ligase complex
